Novobiocin biosynthesis - Pistricoccus aurantiacus
KEGG pathway paur00401
Organism: Pistricoccus aurantiacus (Prokaryotes > Bacteria > other Gammaproteobacteria > Pistricoccus)
Derived from the reference map by orthology, which does not show that the pathway is active here.
Class: Metabolism > Biosynthesis of other secondary metabolites

## Reactions
L-Tyrosine <=> 3-(4-Hydroxyphenyl)pyruvate. L-Tyrosine + 2-Oxoglutarate <=> 3-(4-Hydroxyphenyl)pyruvate + L-Glutamate (R00734, EC 2.6.1.1, 2.6.1.9). Catalysed by aspartate aminotransferase: FGL86_15520; histidinol-phosphate aminotransferase: FGL86_04850, FGL86_05225.
Prephenate => 3-(4-Hydroxyphenyl)pyruvate. Prephenate + NAD+ <=> 3-(4-Hydroxyphenyl)pyruvate + CO2 + NADH + H+ (R01728, EC 1.3.1.12). Catalysed by cyclohexadieny/prephenate dehydrogenase / 3-phosphoshikimate 1-carboxyvinyltransferase: FGL86_12010.
